DTDP-L-rhamnose biosynthesis in Streptomyces smaragdinus

Class: Carbohydrate biosynthesis. Proteins placed by automatic annotation (unreviewed entries).

Member: dTDP-4-dehydrorhamnose 3,5-epimerase (EC 5.1.3.13). Genes: strM (SRB5_45580, A0A7K0CMY0)
  dTDP-4-dehydro-6-deoxy-alpha-D-glucose = dTDP-4-dehydro-beta-L-rhamnose [RHEA:16969]
Other members. Genes: strL (SRB5_45570, A0A7K0CLV0)
